Organism: Pseudemcibacter aquimaris Y4, genome GCF_028869115.1 (Alphaproteobacteria); 8 of 27 orthologous groups of one pathway present.

- GspC, Type II secretion system/type IV pili GspC/PulC/PilP protein, contains PDZ domain (COG3031): KW060_RS15170 (WP_249036276.1, 283 aa)
- GspD, Type II/type III secretion systems/type IV pilus secretin GspD/PulD/PilQ/YscC/InvG/EscC/HrcC,GspD/ SctC family (COG1450): KW060_RS15165 (WP_249036275.1, 642 aa)
- GspE, Type II secretion system/type IV pilus assembly ATPase GspE/PulE/PilB (COG2804): KW060_RS15160 (WP_249036274.1, 508 aa)
- GspF, Type II secretion system/type IV pilus membrane platform protein GspF/PulF/PilC (COG1459): KW060_RS15155 (WP_249036273.1, 407 aa)
- GspO, Type II secretion system/type IV prepilin peptidase GspO/PulO/PilD (COG1989): KW060_RS15185 (WP_249036279.1, 175 aa)
- GspO, Type II secretion system/type IV prepilin peptidase GspO/PulO/PilD (COG2165): KW060_RS15145 (WP_249036272.1, 122 aa), KW060_RS15150 (WP_274757304.1, 150 aa)
- PulJ, Type II secretion system protein PulJ/XcpW (COG4795): KW060_RS15140 (WP_249036271.1, 205 aa)
- PilF, Type IV pilus assembly pilotin PilF, contains TPR repeats (COG3063): KW060_RS01150 (WP_249036642.1, 370 aa), KW060_RS01280 (WP_249036668.1, 177 aa), KW060_RS02300 (WP_249036992.1, 719 aa), KW060_RS02780 (WP_249036898.1, 499 aa), KW060_RS04795 (WP_249035237.1, 500 aa), KW060_RS09695 (WP_249034628.1, 778 aa)
Not found in this genome: EpsS (COG6003), FimT (COG4970), GspL (COG4972), GspM (COG3166), GspN (COG6001), GspS (COG6002), ComE (COG4796), PilO (COG3167), FimV (COG3170), PilA (COG4969), PilE (COG4968), PilJ (COG6004), PilT (COG2805), PilV (COG4967), PilW (COG4966), PilX (COG4726), PilY1 (COG3419), PilX2 (COG6006), PilY2 (COG6005)

Pathway or system: Type II secretion/Type IV pili.
